# RNA processing > pre-mRNA splicing > spliceosome-associated non-snRNP factor activities

Organism: Populus trichocarpa
Source: MapMan bin assignment (PLAZA 5.0)

RNA processing > pre-mRNA splicing > spliceosome-associated non-snRNP factor activities > splicing factor (SR30/34) (6):
- LOC18096446 (serine/arginine-rich-splicing factor SR34)
- LOC18098659 (serine/arginine-rich splicing factor SR30)
- LOC18103658 (serine/arginine-rich splicing factor SR34A)
- LOC18105481 (serine/arginine-rich splicing factor SR34A)
- LOC7462688 (serine/arginine-rich-splicing factor SR34)
- LOC7481727 (serine/arginine-rich splicing factor SR30)

RNA processing > pre-mRNA splicing > spliceosome-associated non-snRNP factor activities > SMU splicing factor complex (2):
LOC7485155, LOC7490528

RNA processing > pre-mRNA splicing > spliceosome-associated non-snRNP factor activities > splicing factor (SCL28/30/33) (8):
LOC7458142, LOC18097234, LOC18100597, LOC7457708, LOC18101709, LOC7467550, LOC7475944, LOC18106174

RNA processing > pre-mRNA splicing > spliceosome-associated non-snRNP factor activities > splicing factor (RS31/40/41) (6):
- LOC7454468 (serine/arginine-rich splicing factor RS40)
- LOC7464900 (serine/arginine-rich splicing factor RS41)
- LOC7482121 (serine/arginine-rich splicing factor RS40)
- LOC7492794 (serine/arginine-rich splicing factor RS31)
- LOC7494037 (serine/arginine-rich splicing factor RS41)
- LOC7497271 (serine/arginine-rich splicing factor RS31)

RNA processing > pre-mRNA splicing > spliceosome-associated non-snRNP factor activities > splicing factor (RSZ21/22) (3):
- LOC7476231 (serine/arginine-rich splicing factor RSZ22A)
- LOC18100727 (serine/arginine-rich splicing factor RSZ22A)
- LOC18108299 (serine/arginine-rich splicing factor RSZ21)

RNA processing > pre-mRNA splicing > spliceosome-associated non-snRNP factor activities > splicing factor (RSZ32/33) (2):
LOC7467590, LOC7491956

RNA processing > pre-mRNA splicing > spliceosome-associated non-snRNP factor activities > splicing factor (NSR) (4):
- LOC7462242 (nuclear speckle RNA-binding protein A)
- LOC7464291 (RNA-binding protein 1)
- LOC7464527 (RNA-binding protein 1)
- LOC7466407 (RNA-binding protein 1)

RNA processing > pre-mRNA splicing > spliceosome-associated non-snRNP factor activities > splicing factor (PTB) (4):
- LOC112323233 (polypyrimidine tract-binding protein homolog 2)
- LOC7453843 (polypyrimidine tract-binding protein homolog 2)
- LOC7495985 (polypyrimidine tract-binding protein homolog 1)
- LOC18097705 (polypyrimidine tract-binding protein homolog 1)

RNA processing > pre-mRNA splicing > spliceosome-associated non-snRNP factor activities > splicing regulatory kinase (PRP4K) (2):
- LOC7489356 (uncharacterized LOC7489356)
- LOC18101498 (uncharacterized LOC18101498)

RNA processing > pre-mRNA splicing > spliceosome-associated non-snRNP factor activities > splicing factor (SLU7) (2):
LOC7453862 LOC7484720

Identifier: 16.2.6
Parent bin: RNA processing > pre-mRNA splicing
Child terms with annotated genes: RNA processing > pre-mRNA splicing > spliceosome-associated non-snRNP factor activities > splicing factor (SR30/34) (6); RNA processing > pre-mRNA splicing > spliceosome-associated non-snRNP factor activities > SMU splicing factor complex (2); RNA processing > pre-mRNA splicing > spliceosome-associated non-snRNP factor activities > splicing factor (SCL28/30/33) (8); RNA processing > pre-mRNA splicing > spliceosome-associated non-snRNP factor activities > splicing factor (RS31/40/41) (6); RNA processing > pre-mRNA splicing > spliceosome-associated non-snRNP factor activities > splicing factor (RSZ21/22) (3); RNA processing > pre-mRNA splicing > spliceosome-associated non-snRNP factor activities > splicing factor (RSZ32/33) (2); RNA processing > pre-mRNA splicing > spliceosome-associated non-snRNP factor activities > splicing factor (NSR) (4); RNA processing > pre-mRNA splicing > spliceosome-associated non-snRNP factor activities > splicing factor (PTB) (4); RNA processing > pre-mRNA splicing > spliceosome-associated non-snRNP factor activities > splicing regulatory kinase (PRP4K) (2); RNA processing > pre-mRNA splicing > spliceosome-associated non-snRNP factor activities > splicing factor (SLU7) (2)
